One subsystem of Gut microbiome atlas model msp_0912, a genome-scale metabolic model of unclassified Clostridiales 5 (metagenomic species pangenome msp_0912): 3 reactions.
The model file names no subsystems; reactions are grouped by the subsystem or pathway that their identifiers have in BiGG, VMH, KEGG or MetaCyc, so a group may be only a fragment of its pathway.

reaction | equation | compartment | EC | gene rule | PMID
Isocitrate:NADP+ oxidoreductase (decarboxylating) | NADP + Isocitrate => NADPH + CO2 + 2-Oxoglutarate | cytosol | 1.1.1.42 | - | -
glutathione hydralase (periplasmic) | H2O + GSH <=> L-Glutamate + Cys-Gly | cytosol | 2.3.2.2, 3.4.11.4 | - | -
membrane alanyl aminopeptidase | H2O + Cys-Gly <=> Glycine + L-Cysteine | cytosol | 3.4.11.2, 3.4.11.1, 3.4.11.23, 3.4.13.3 | - | -

Subsystem: Glutathione metabolism